Hexose metabolism in Mesobacillus selenatarsenatis SF-1

Class: Carbohydrate metabolism. Proteins placed by automatic annotation (unreviewed entries).

Member: aldose 1-epimerase (EC 5.1.3.3). Genes: SAMD00020551_4462 (A0A0A8XAG1)
  alpha-D-glucose = beta-D-glucose [RHEA:10264]
